ABC transporters in Naumovozyma castellii
Subsystem of ecModel_batch_curated (Yeast-Species-GEMs, ec_Naumovozyma_castellii_GEM), a genome-scale metabolic model of Naumovozyma castellii. It holds 10 reactions and 2 genes.

1. fatty acyl-CoA transport via ABC system (C12:0)
   ATP [cytoplasm] + H2O [cytoplasm] + lauroyl-CoA [cytoplasm] → ADP [cytoplasm] + H+ [cytoplasm] + lauroyl-CoA [peroxisome] + phosphate [cytoplasm]
   Genes: G0V5T8_NAUCC and G0VBB3_NAUCC

2. fatty acyl-CoA transport via ABC system (C14:0)
   ATP [cytoplasm] + H2O [cytoplasm] + myristoyl-CoA [cytoplasm] → ADP [cytoplasm] + H+ [cytoplasm] + myristoyl-CoA [peroxisome] + phosphate [cytoplasm]
   Genes: G0V5T8_NAUCC and G0VBB3_NAUCC

3. fatty acyl-CoA transport via ABC system (C16:0)
   ATP [cytoplasm] + H2O [cytoplasm] + palmitoyl-CoA [cytoplasm] → ADP [cytoplasm] + H+ [cytoplasm] + palmitoyl-CoA [peroxisome] + phosphate [cytoplasm]
   Genes: G0V5T8_NAUCC and G0VBB3_NAUCC

4. fatty acyl-CoA transport via ABC system (C16:1)
   ATP [cytoplasm] + H2O [cytoplasm] + palmitoleoyl-CoA(4-) [cytoplasm] → ADP [cytoplasm] + H+ [cytoplasm] + phosphate [cytoplasm] + palmitoleoyl-CoA(4-) [peroxisome]
   Genes: G0V5T8_NAUCC and G0VBB3_NAUCC

5. fatty acyl-CoA transport via ABC system (C18:0)
   ATP [cytoplasm] + H2O [cytoplasm] + stearoyl-CoA [cytoplasm] → ADP [cytoplasm] + H+ [cytoplasm] + phosphate [cytoplasm] + stearoyl-CoA [peroxisome]
   Genes: G0V5T8_NAUCC and G0VBB3_NAUCC

6. fatty acyl-CoA transport via ABC system (C18:1)
   ATP [cytoplasm] + H2O [cytoplasm] + oleoyl-CoA [cytoplasm] → ADP [cytoplasm] + H+ [cytoplasm] + oleoyl-CoA [peroxisome] + phosphate [cytoplasm]
   Genes: G0V5T8_NAUCC and G0VBB3_NAUCC

7. fatty acyl-CoA transport via ABC system (C20:0)
   ATP [cytoplasm] + H2O [cytoplasm] + icosanoyl-CoA [cytoplasm] → ADP [cytoplasm] + H+ [cytoplasm] + phosphate [cytoplasm] + icosanoyl-CoA [peroxisome]
   Genes: G0V5T8_NAUCC and G0VBB3_NAUCC

8. fatty acyl-CoA transport via ABC system (C22:0)
   ATP [cytoplasm] + H2O [cytoplasm] + docosanoyl-CoA [cytoplasm] → ADP [cytoplasm] + H+ [cytoplasm] + phosphate [cytoplasm] + docosanoyl-CoA [peroxisome]
   Genes: G0V5T8_NAUCC and G0VBB3_NAUCC

9. fatty acyl-CoA transport via ABC system (C24:0)
   ATP [cytoplasm] + H2O [cytoplasm] + tetracosanoyl-CoA [cytoplasm] → ADP [cytoplasm] + H+ [cytoplasm] + phosphate [cytoplasm] + tetracosanoyl-CoA [peroxisome]
   Genes: G0V5T8_NAUCC and G0VBB3_NAUCC

10. fatty acyl-CoA transport via ABC system (C26:0)
   ATP [cytoplasm] + H2O [cytoplasm] + hexacosanoyl-CoA [cytoplasm] → ADP [cytoplasm] + H+ [cytoplasm] + hexacosanoyl-CoA [peroxisome] + phosphate [cytoplasm]
   Genes: G0V5T8_NAUCC and G0VBB3_NAUCC